L-tryptophan degradation via kynurenine pathway in Thermochaetoides thermophila DSM 1495

Class: Amino-acid degradation. Proteins placed by automatic annotation (unreviewed entries).

Sub-pathway: L-kynurenine from L-tryptophan
Step 2 of 2: arylformamidase (EC 3.5.1.9). Genes: CTHT_0015770 (G0S228)
  N-formyl-L-kynurenine + H2O = L-kynurenine + formate + H(+) [RHEA:13009]
